A KEGG organism pathway
Organism: Limnohabitans sp. 63ED37-2 (Prokaryotes > Bacteria > Betaproteobacteria > Limnohabitans)
The steps and any description are KEGG's general ones. This genome's genes are matched to them by orthology.

[Genes]
- tolC_1 (L63ED372_00538): Outer membrane protein TolC precursor [K12340]
- tolC_2 (L63ED372_00873): Outer membrane protein TolC precursor [K12340]

This pathway is Pertussis - Limnohabitans sp. 63ED37-2.
KEGG pathway lih05133
Class: Human Diseases > Infectious disease: bacterial
